Organism: Pseudomonas abyssi. Proteins placed by automatic annotation (unreviewed entries).

Sub-pathway: L-tryptophan from chorismate
Step 1 of 5: anthranilate synthase (EC 4.1.3.27). Genes: trpE (CNQ84_07940, A0A2A3MIA1), trpE (ASB58_00070, A0A395R6W8)
  chorismate + L-glutamine = anthranilate + pyruvate + L-glutamate + H(+) [RHEA:21732]
Step 2 of 5: anthranilate phosphoribosyltransferase (EC 2.4.2.18). Genes: trpD (CNQ84_07930, A0A2A3MIB4), trpD (ASB58_00080, A0A395R6T5)
  N-(5-phospho-beta-D-ribosyl)anthranilate + diphosphate = 5-phospho-alpha-D-ribose 1-diphosphate + anthranilate [RHEA:11768]
Step 3 of 5: phosphoribosylanthranilate isomerase (EC 5.3.1.24). Genes: trpF (CNQ84_10005, A0A2A3MHY7)
  N-(5-phospho-beta-D-ribosyl)anthranilate = 1-(2-carboxyphenylamino)-1-deoxy-D-ribulose 5-phosphate [RHEA:21540]
Step 4 of 5: indole-3-glycerol-phosphate synthase (EC 4.1.1.48). Genes: trpC (CNQ84_07925, A0A2A3MIQ7)
  1-(2-carboxyphenylamino)-1-deoxy-D-ribulose 5-phosphate + H(+) = (1S,2R)-1-C-(indol-3-yl)glycerol 3-phosphate + CO2 + H2O [RHEA:23476]
Step 5 of 5: tryptophan synthase (EC 4.2.1.20). Genes: trpA (CNQ84_11515, A0A2A3MHJ5), trpB (CNQ84_11520, A0A2A3MHK1), trpA (CNQ84_10015, A0A2A3MHY3), trpB (CNQ84_10010, A0A2A3MI67), trpB (CNQ84_06400, A0A2A3MJV1), trpB (ASB58_15890, A0A395QZQ6), trpA (ASB58_15895, A0A395QZR4), trpB (ASB58_08845, A0A395R511)
  (1S,2R)-1-C-(indol-3-yl)glycerol 3-phosphate + L-serine = D-glyceraldehyde 3-phosphate + L-tryptophan + H2O [RHEA:10532]

Not placed at a step:
Other members. Genes: trpA (ASB58_05290, A0ACD6B3H1), trpF (ASB58_05280, A0ACD6B3H4), trpB (ASB58_05285, A0ACD6B3J5), trpC (ASB58_00085, A0ACD6B3N7)

Pathway: L-tryptophan biosynthesis (amino-acid biosynthesis) in Pseudomonas abyssi.
